Organism: Sediminitomix flava. Proteins placed by automatic annotation (unreviewed entries).

Sub-pathway: D-glyceraldehyde 3-phosphate and beta-D-fructose 6-phosphate from D-ribose 5-phosphate and D-xylulose 5-phosphate (non-oxidative stage)
Step 2 of 3: transaldolase (EC 2.2.1.2). Genes: tal (BC781_10816, A0A315Z692), tal (BC781_103462, A0A315Z9M2), tal (BC781_103149, A0A315Z9M9)
  D-sedoheptulose 7-phosphate + D-glyceraldehyde 3-phosphate = D-erythrose 4-phosphate + beta-D-fructose 6-phosphate [RHEA:17053]

Pathway: pentose phosphate pathway (carbohydrate degradation) in Sediminitomix flava.
